Molybdopterin biosynthesis in Peribacillus asahii

Class: Cofactor biosynthesis. Proteins placed by automatic annotation (unreviewed entries).

Member: molybdopterin molybdotransferase (EC 2.10.1.1). Genes: D1953_11605 (A0A398B5T8)
  adenylyl-molybdopterin + molybdate = Mo-molybdopterin + AMP + H(+) [RHEA:35047]
Member: GTP 3',8-cyclase (EC 4.1.99.22). Genes: moaA (D1953_11590, A0A398BCL8)
  GTP + AH2 + S-adenosyl-L-methionine = (8S)-3',8-cyclo-7,8-dihydroguanosine 5'-triphosphate + 5'-deoxyadenosine + L-methionine + A + H(+) [RHEA:49576]
Member: cyclic pyranopterin monophosphate synthase (EC 4.6.1.17). Genes: moaC (D1953_11595, A0A398B6K1)
  (8S)-3',8-cyclo-7,8-dihydroguanosine 5'-triphosphate = cyclic pyranopterin phosphate + diphosphate [RHEA:49580]
Other members. Genes: moaD (D1953_11620, A0A398B6H5), D1953_11660 (A0A398BCB6)
